Organism: Homo sapiens

Components:
- OSM (Oncostatin-M, UniProt P13725)
- C5orf22 (UPF0489 protein C5orf22, UniProt Q49AR2)
- WBP11 (WW domain-binding protein 11, UniProt Q9Y2W2)

hu.MAP: huMAP3_06594.1
Evidence: machine learning method evidence used in automatic assertion (ECO:0008004)

Complex: Predicted complex C5orf22-OSM-WBP11
Complex Portal accession: CPX-18881